Isopentenyl diphosphate biosynthesis via mevalonate pathway in Liquorilactobacillus cacaonum DSM 21116

Class: Isoprenoid biosynthesis. Proteins placed by automatic annotation (unreviewed entries).

Other members. Genes: FC80_GL000887 (A0A0R2CGQ6), FC80_GL000889 (A0A0R2CGV7)
